L-proline biosynthesis in Nocardioides albertanoniae

Class: Amino-acid biosynthesis. Proteins placed by automatic annotation (unreviewed entries).

Sub-pathway: L-glutamate 5-semialdehyde from L-glutamate
Step 1 of 2: glutamate 5-kinase (EC 2.7.2.11). Genes: proB (FB381_3463, A0A543AAC4)
  L-glutamate + ATP = L-glutamyl 5-phosphate + ADP [RHEA:14877]
Step 2 of 2: glutamate-5-semialdehyde dehydrogenase (EC 1.2.1.41). Genes: proA (FB381_1424, A0A543A4L4)
  L-glutamate 5-semialdehyde + phosphate + NADP(+) = L-glutamyl 5-phosphate + NADPH + H(+) [RHEA:19541]

Sub-pathway: L-proline from L-glutamate 5-semialdehyde
Step 1 of 1: pyrroline-5-carboxylate reductase (EC 1.5.1.2). Genes: proC (FB381_4735, A0A543ADY2)
  L-proline + NADP(+) = (S)-1-pyrroline-5-carboxylate + NADPH + 2 H(+) [RHEA:14109]
  L-proline + NAD(+) = (S)-1-pyrroline-5-carboxylate + NADH + 2 H(+) [RHEA:14105]

Not placed at a step:
Other members. Genes: FB381_4185 (A0A543ACM3)
